MapMan bin: Protein biosynthesis
Species: Malus domestica
Database: MapMan bin assignment (PLAZA 5.0)
Identifier: 17
Child terms with annotated genes: Protein biosynthesis > ribosome biogenesis (565); Protein biosynthesis > aminoacyl-tRNA synthetase activities (92); Protein biosynthesis > mRNA quality control (51); Protein biosynthesis > translation initiation (109); Protein biosynthesis > translation elongation (43); Protein biosynthesis > translation termination (4); Protein biosynthesis > organelle machinery (228)

Protein biosynthesis > ribosome biogenesis (565):
MD10G1276900, MD13G1245300, MD15G1261100, MD01G1095300, MD11G1206100, MD01G1006000, MD11G1157900, MD10G1241700, MD16G1190800, MD10G1263300, MD03G1060900, MD11G1305500, MD07G1159200, MD14G1050200, MD15G1325800, MD11G1306300, MD09G1079700, MD09G1269400, MD03G1060700, MD08G1104400, MD13G1245200, MD04G1023100, MD12G1049500, MD03G1135200, MD13G1127700,
MD17G1026900, MD15G1072200, MD14G1209900, MD15G1017400, MD05G1188300, MD16G1267900, MD03G1147300, MD12G1049600, MD11G1296600, MD15G1147900, MD08G1231800, MD10G1211300, MD09G1180400, MD10G1175700, MD15G1184400, MD06G1217300, MD02G1121400, MD11G1206500, MD02G1034000, MD08G1097000, MD11G1283600, MD17G1050700, MD02G1015400, MD15G1051900, MD07G1215800,
MD09G1027600, MD08G1176600, MD03G1190000, MD13G1033000, MD02G1305600, MD05G1284900, MD11G1136300, MD05G1030400, MD03G1099000, MD07G1212600, MD15G1423200, MD16G1001600, MD07G1075700, MD05G1034700, MD05G1199000, MD02G1146900, MD16G1237800, MD01G1185600, MD02G1001600, MD01G1161500, MD09G1210700, MD09G1092000, MD03G1262900, MD07G1232300, MD13G1006400,
MD11G1123500, MD13G1232300, MD11G1222700, MD01G1226400, MD04G1226500, MD02G1316700, MD12G1126000, MD04G1062000, MD12G1049400, MD03G1173600, MD02G1185200, MD13G1011900, MD03G1262600, MD14G1161100, MD07G1062600, MD14G1018800, MD17G1185600, MD02G1071700, MD09G1293300, MD14G1123900, MD10G1241900, MD16G1095800, MD15G1066800, MD12G1062000, MD02G1283100,
MD13G1271300, MD03G1138800, MD03G1289100, MD15G1214900, MD01G1236400, MD09G1007800, MD15G1148000, MD09G1026900, MD17G1287700, MD07G1121900, MD01G1073500, MD00G1171100, MD13G1215500, MD11G1310300, MD13G1058900, MD05G1062400, MD11G1039900, MD15G1372800, MD06G1183600, MD05G1293000, MD14G1052100, MD15G1060900, MD03G1100500, MD01G1035500, MD01G1232600,
MD07G1007100, MD17G1002900, MD05G1185100, MD13G1251200, MD11G1228400, MD01G1184700, MD15G1410700, MD07G1309100, MD07G1249300, MD07G1229400, MD16G1198000, MD08G1164100, MD08G1087300, MD09G1075700, MD10G1225000, MD13G1192900, MD09G1183400, MD05G1097200, MD15G1174800, MD12G1243500, MD05G1172900, MD03G1143900, MD07G1286400, MD10G1037500, MD15G1425200,
MD16G1225500, MD06G1044600, MD10G1180800, MD11G1307900, MD15G1340500, MD15G1267700, MD15G1146300, MD15G1155000, MD01G1171100, MD15G1418800, MD10G1028000, MD07G1094700, MD01G1149200, MD11G1063600, MD02G1072600, MD09G1049700, MD12G1044700, MD02G1015900, MD10G1209000, MD17G1027600, MD11G1014400, MD05G1165200, MD11G1283300, MD05G1009600, MD03G1118000,
MD02G1289800, MD11G1114700, MD04G1045900, MD11G1241800, MD15G1435700, MD03G1189800, MD11G1166000, MD03G1288000, MD02G1015800, MD08G1242000, MD07G1257100, MD02G1311200, MD15G1320300, MD10G1078500, MD16G1242600, MD04G1144800, MD09G1063400, MD03G1292100, MD03G1286500, MD13G1165600, MD06G1052000, MD00G1062200, MD14G1152500, MD16G1127800, MD05G1011500,
MD13G1207000, MD05G1000600, MD02G1315000, MD14G1227600, MD08G1119100, MD10G1161300, MD07G1054700, MD14G1199600, MD12G1118900, MD11G1266400, MD05G1272800, MD05G1045500, MD17G1011700, MD14G1111900, MD13G1258200, MD14G1233800, MD04G1103000, MD15G1422600, MD17G1178900, MD02G1015600, MD05G1297100, MD08G1131000, MD03G1045000, MD17G1066400, MD02G1009400,
MD02G1087300, MD02G1014400, MD10G1213300, MD00G1084000, MD10G1195400, MD14G1047800, MD05G1264000, MD13G1168900, MD16G1246400, MD12G1262900, MD09G1175600, MD13G1117300, MD07G1192100, MD08G1060200, MD10G1192400, MD06G1191300, MD07G1304700, MD11G1308900, MD10G1031800, MD11G1112900, MD05G1073100, MD16G1223200, MD04G1216600, MD14G1048600, MD15G1202200,
MD12G1172200, MD12G1048900, MD14G1048300, MD09G1149400, MD17G1193600, MD09G1050600, MD10G1164200, MD16G1170000, MD09G1186500, MD15G1175200, MD15G1129800, MD05G1011400, MD12G1078300, MD08G1225200, MD09G1064000, MD12G1051100, MD01G1121200, MD10G1263500, MD00G1187800, MD08G1149300, MD06G1147200, MD17G1012400, MD08G1220200, MD07G1178300, MD16G1134200,
MD14G1049800, MD03G1036400, MD01G1099100, MD12G1028700, MD15G1434100, MD14G1159200, MD05G1138800, MD16G1277600, MD08G1018100, MD07G1019900, MD08G1241200, MD09G1066100, MD05G1087800, MD04G1198200, MD15G1157300, MD16G1170200, MD05G1291900, MD08G1153000, MD12G1243600, MD13G1162700, MD05G1059700, MD16G1157600, MD16G1162500, MD10G1146600, MD05G1194100,
MD00G1189600, MD10G1188300, MD16G1022700, MD10G1116300, MD05G1205400, MD04G1231800, MD16G1073200, MD00G1018900, MD15G1235200, MD08G1186900, MD02G1205500, MD06G1137700, MD14G1017500, MD06G1031200, MD14G1048400, MD03G1274200, MD09G1160400, MD07G1302000, MD04G1033100, MD07G1170000, MD17G1135800, MD06G1043100, MD15G1436900, MD14G1159900, MD05G1188200,
MD14G1043500, MD15G1425000, MD14G1057100, MD11G1309600, MD07G1046100, MD01G1228000, MD01G1122600, MD17G1040400, MD06G1143900, MD11G1270700, MD03G1289000, MD05G1254000, MD09G1037700, MD11G1228500, MD03G1039400, MD10G1207100, MD09G1137700, MD07G1257700, MD17G1070200, MD12G1158700, MD17G1166400, MD08G1025600, MD14G1002800, MD05G1209000, MD01G1164800,
MD07G1100600, MD06G1200400, MD00G1089700, MD11G1160300, MD13G1218000, MD11G1228700, MD11G1314900, MD16G1162000, MD08G1070300, MD05G1017600, MD13G1220300, MD16G1193800, MD06G1055700, MD17G1151100, MD08G1183300, MD02G1263300, MD05G1223600, MD06G1091000, MD05G1242900, MD03G1290600, MD16G1058200, MD06G1089600, MD07G1237500, MD07G1276800, MD10G1067900,
MD04G1097900, MD15G1072100, MD16G1188000, MD08G1190300, MD12G1036100, MD15G1319300, MD14G1110700, MD12G1028600, MD14G1022900, MD09G1011700, MD01G1131500, MD11G1308800, MD17G1128200, MD05G1198200, MD00G1182600, MD10G1181400, MD14G1016000, MD08G1080300, MD15G1098400, MD11G1016800, MD07G1179600, MD02G1072800, MD14G1180800, MD10G1269000, MD09G1280600,
MD15G1154900, MD12G1053800, MD00G1160700, MD15G1160700, MD14G1189700, MD15G1036400, MD07G1188600, MD10G1229300, MD12G1032900, MD10G1154100, MD13G1187300, MD07G1178200, MD05G1344800, MD03G1048400, MD02G1011500, MD06G1106700, MD10G1154500, MD09G1196500, MD08G1243300, MD13G1237200, MD03G1247800, MD17G1151200, MD08G1079900, MD16G1102500, MD05G1177400,
MD14G1050300, MD00G1143000, MD05G1339000, MD15G1202600, MD01G1119600, MD14G1238400, MD05G1285400, MD13G1249300, MD03G1288500, MD14G1084900, MD01G1206000, MD16G1253000, MD02G1001700, MD13G1102000, MD15G1174500, MD03G1224000, MD17G1058800, MD02G1004200, MD11G1200200, MD16G1267700, MD10G1165800, MD09G1198000, MD13G1132700, MD12G1112600, MD07G1005300,
MD15G1437000, MD12G1123200, MD12G1106200, MD02G1137600, MD14G1028900, MD10G1205100, MD11G1283500, MD12G1233200, MD15G1149800, MD11G1191800, MD01G1230300, MD16G1251600, MD03G1102300, MD11G1125000, MD10G1017600, MD02G1009500, MD12G1018000, MD03G1110100, MD11G1068900, MD11G1116100, MD07G1298500, MD14G1178200, MD15G1431500, MD12G1210800, MD17G1057300,
MD03G1262800, MD11G1313700, MD15G1363000, MD03G1213500, MD05G1179000, MD15G1067400, MD04G1053900, MD09G1172500, MD07G1128700, MD12G1022000, MD10G1070100, MD07G1037200, MD13G1256100, MD00G1017500, MD06G1231700, MD16G1143000, MD15G1108800, MD14G1062400, MD05G1221500, MD03G1239600, MD08G1094700, MD16G1221000, MD02G1221600, MD13G1094800, MD07G1256900,
MD06G1145200, MD05G1084000, MD01G1071000, MD10G1107700, MD04G1126700, MD01G1111800, MD15G1353900, MD00G1155400, MD10G1141700, MD15G1081000, MD17G1221600, MD00G1067000, MD05G1164800, MD07G1300100, MD05G1194800, MD05G1274300, MD12G1236700, MD15G1201600, MD14G1101800, MD01G1148900, MD00G1099800, MD02G1033700, MD16G1208600, MD13G1072400, MD16G1085300,
MD01G1145400, MD09G1235900, MD17G1049900, MD06G1172400, MD04G1247500, MD13G1198000, MD07G1164400, MD11G1054800, MD03G1053100, MD02G1016000, MD03G1210200, MD04G1044800, MD06G1158400, MD10G1267800, MD17G1280900, MD05G1235300, MD17G1146200, MD10G1052400, MD10G1254000, MD08G1229200, MD04G1044600, MD14G1028800, MD14G1033700, MD16G1253100, MD07G1296800,
MD17G1264500, MD10G1318800, MD14G1129300, MD11G1051200, MD13G1162200, MD15G1268000, MD17G1081900, MD04G1008000, MD17G1203900, MD15G1386200, MD07G1120500, MD13G1085900, MD09G1175700, MD10G1103200, MD04G1220300

Protein biosynthesis > aminoacyl-tRNA synthetase activities (92):
- MD06G1084100
- MD15G1199100
- MD12G1220200
- MD04G1093200
- MD16G1040200
- MD07G1194800
- MD05G1130000
- MD09G1120400
- MD04G1034100
- MD17G1111100
- MD01G1196000
- MD02G1067300
- MD10G1112200
- MD13G1223700
- MD05G1351100
- MD16G1134100
- MD10G1011800
- MD05G1158600
- MD15G1373800
- MD16G1089100
- MD07G1109400
- MD01G1125100
- MD04G1013400
- MD17G1143200
- MD08G1236200
- MD16G1141200
- MD14G1218400
- MD08G1108800
- MD07G1234000
- MD04G1206400
- MD15G1439400
- MD13G1089000
- MD13G1168400
- MD10G1153300
- MD13G1145800
- MD16G1228500
- MD06G1059300
- MD13G1248200
- MD15G1113400
- MD07G1262800
- MD15G1198200
- MD10G1325600
- MD04G1098100
- MD16G1000800
- MD17G1258800
- MD05G1172700
- MD15G1128500
- MD08G1134400
- MD12G1197300
- MD01G1168000
- MD09G1065200
- MD13G1039300
- MD09G1156700
- MD16G1168800
- MD05G1066200
- MD16G1076600
- MD11G1003100
- MD10G1133000
- MD00G1024100
- MD04G1236500
- MD08G1244600
- MD15G1090800
- MD10G1076200
- MD15G1428200
- MD16G1040700
- MD00G1047100
- MD03G1251800
- MD04G1037200
- MD10G1229100
- MD13G1007000
- MD05G1034800
- MD12G1112900
- MD11G1273000
- MD10G1133100
- MD09G1264400
- MD05G1003500
- MD16G1255000
- MD10G1004600
- MD05G1011800
- MD13G1131000
- MD13G1254700
- MD03G1003300
- MD13G1156800
- MD17G1256800
- MD06G1208000
- MD05G1248600
- MD12G1255800
- MD13G1039800
- MD04G1184100
- MD15G1433500
- MD05G1163500
- MD08G1187900

Protein biosynthesis > mRNA quality control (51):
MD00G1129300, MD00G1201000, MD01G1022700, MD01G1098500, MD01G1113500, MD02G1201200, MD03G1058100, MD03G1086100, MD03G1129000, MD03G1165600, MD03G1171900, MD04G1136100, MD04G1241200, MD06G1042600, MD06G1224200, MD07G1033800, MD07G1109700, MD07G1165200, MD07G1181100, MD07G1308500, MD08G1131300, MD08G1216600, MD08G1225100, MD08G1227300, MD08G1243800,
MD09G1053900, MD09G1214900, MD09G1268600, MD10G1086500, MD10G1202400, MD11G1094700, MD11G1184900, MD11G1189700, MD12G1080200, MD12G1258200, MD13G1006800, MD13G1135000, MD13G1148000, MD14G1233200, MD15G1109000, MD15G1329800, MD15G1403800, MD15G1418700, MD15G1419700, MD15G1438000, MD16G1001000, MD16G1130800, MD16G1147800, MD16G1268400, MD17G1197300,
MD17G1197400

Protein biosynthesis > translation initiation (109):
MD00G1051200, MD00G1099900, MD00G1104000, MD00G1113300, MD00G1117400, MD00G1127900, MD00G1138300, MD01G1148100, MD01G1157300, MD01G1220000, MD02G1005900, MD02G1006000, MD02G1082700, MD02G1101200, MD02G1102200, MD02G1222000, MD02G1290200, MD03G1048500, MD03G1050000, MD03G1163000, MD03G1200400, MD03G1210300, MD04G1027700, MD04G1040400, MD04G1196800,
MD04G1233800, MD04G1241100, MD04G1245300, MD05G1023200, MD05G1035900, MD05G1085100, MD05G1292800, MD05G1338100, MD06G1026500, MD06G1113200, MD06G1210100, MD07G1036800, MD07G1093700, MD07G1094300, MD07G1094400, MD07G1215300, MD07G1226100, MD07G1290100, MD08G1055400, MD08G1065300, MD08G1096400, MD08G1117100, MD08G1196100, MD09G1068800, MD09G1083100,
MD09G1117700, MD09G1173400, MD09G1189100, MD09G1199800, MD09G1259500, MD10G1024100, MD10G1038000, MD10G1068300, MD10G1268600, MD10G1268700, MD11G1052200, MD11G1092800, MD11G1217400, MD11G1224900, MD12G1004900, MD12G1050600, MD12G1083100, MD12G1086500, MD12G1102400, MD12G1209700, MD12G1232500, MD12G1252000, MD12G1258100, MD13G1013500, MD13G1060900,
MD13G1098600, MD13G1218200, MD13G1219900, MD14G1003400, MD14G1078200, MD14G1096300, MD14G1134300, MD14G1221000, MD15G1042000, MD15G1079100, MD15G1096700, MD15G1150600, MD15G1210800, MD15G1223700, MD15G1359300, MD15G1383900, MD15G1424000, MD16G1010400, MD16G1099600, MD16G1166900, MD16G1225300, MD16G1279500, MD17G1061800, MD17G1062000, MD17G1062900,
MD17G1071700, MD17G1073400, MD17G1094100, MD17G1108800, MD17G1109000, MD17G1153700, MD17G1172700, MD17G1180400, MD17G1228000

Protein biosynthesis > translation elongation (43):
- MD11G1130600
- MD14G1041500
- MD02G1073000
- MD02G1099500
- MD10G1187900
- MD15G1403200
- MD03G1103900
- MD15G1013600
- MD04G1011300
- MD16G1066400
- MD11G1174300
- MD05G1221000
- MD04G1048400
- MD13G1067300
- MD15G1438400
- MD02G1202900
- MD15G1202800
- MD05G1201100
- MD06G1171300
- MD10G1203200
- MD04G1011000
- MD10G1203300
- MD08G1103500
- MD04G1230700
- MD03G1104900
- MD06G1013800
- MD09G1001300
- MD02G1271700
- MD15G1152300
- MD08G1244100
- MD07G1107900
- MD05G1072900
- MD07G1005900
- MD15G1084800
- MD07G1040800
- MD02G1008000
- MD02G1316000
- MD08G1014100
- MD06G1171600
- MD11G1131300
- MD05G1220800
- MD03G1158900
- MD04G1037900

Protein biosynthesis > translation termination (4):
MD17G1145900 MD15G1001000 MD09G1160100 MD08G1001700

Protein biosynthesis > organelle machinery (228):
MD00G1066800 MD00G1115700 MD00G1118000 MD00G1199600 MD01G1012100 MD01G1030100 MD01G1031300 MD01G1069800 MD02G1002800 MD02G1005700 MD02G1012200 MD02G1030500 MD02G1047200 MD02G1057500 MD02G1081900 MD02G1114300 MD02G1138800 MD02G1217700 MD02G1230600 MD02G1230700 MD02G1260500 MD02G1302200 MD02G1316800 MD03G1004200 MD03G1068700
MD03G1073800 MD03G1128600 MD03G1130200 MD03G1139600 MD03G1187000 MD03G1214300 MD03G1232600 MD03G1248000 MD03G1252400 MD03G1261300 MD03G1263900 MD03G1268900 MD03G1270100 MD03G1280500 MD04G1041700 MD04G1051500 MD04G1052200 MD04G1081800 MD04G1149600 MD04G1174600 MD04G1198900 MD04G1247400 MD05G1002600 MD05G1026100 MD05G1028600
MD05G1040200 MD05G1042800 MD05G1054100 MD05G1061000 MD05G1123900 MD05G1196100 MD05G1213700 MD05G1249000 MD05G1303200 MD05G1312600 MD05G1343300 MD05G1352400 MD06G1011100 MD06G1015700 MD06G1099300 MD06G1111400 MD06G1123700 MD06G1165200 MD06G1165400 MD06G1167700 MD06G1173500 MD06G1178500 MD06G1203500 MD07G1005200 MD07G1022000
MD07G1060800 MD07G1062900 MD07G1069700 MD07G1070600 MD07G1082200 MD07G1100000 MD07G1108700 MD07G1111000 MD07G1132700 MD07G1293600 MD07G1298900 MD07G1311200 MD08G1027600 MD08G1073600 MD08G1128100 MD08G1154900 MD08G1211600 MD08G1247900 MD09G1010200 MD09G1012000 MD09G1014900 MD09G1015000 MD09G1022300 MD09G1030300 MD09G1031000
MD09G1065100 MD09G1087300 MD09G1107800 MD09G1108400 MD09G1112900 MD09G1200300 MD09G1211800 MD09G1223400 MD09G1245900 MD09G1258600 MD09G1260600 MD09G1267800 MD09G1289300 MD10G1029200 MD10G1030300 MD10G1046200 MD10G1048100 MD10G1050000 MD10G1050100 MD10G1061600 MD10G1067400 MD10G1068800 MD10G1076100 MD10G1126600 MD10G1183400
MD10G1197600 MD10G1216300 MD10G1229600 MD10G1282300 MD10G1292500 MD10G1294400 MD10G1318400 MD10G1326400 MD11G1003800 MD11G1004300 MD11G1073200 MD11G1080100 MD11G1148800 MD11G1162200 MD11G1202000 MD11G1225600 MD11G1229300 MD11G1244000 MD11G1253300 MD11G1269500 MD11G1281700 MD11G1284600 MD11G1284900 MD11G1289700 MD11G1290900
MD11G1301500 MD12G1000300 MD12G1021800 MD12G1043300 MD12G1043400 MD12G1044600 MD12G1076200 MD12G1076600 MD12G1164000 MD12G1188200 MD12G1195700 MD12G1206300 MD12G1212100 MD12G1214000 MD12G1237700 MD12G1263000 MD13G1041400 MD13G1117100 MD13G1136100 MD13G1139500 MD13G1147900 MD13G1166000 MD13G1175500 MD13G1218400 MD14G1042400
MD14G1074700 MD14G1119100 MD14G1132700 MD14G1139900 MD14G1141700 MD14G1170700 MD14G1170900 MD14G1180000 MD14G1184900 MD14G1214300 MD15G1023800 MD15G1107600 MD15G1150400 MD15G1158000 MD15G1172100 MD15G1191900 MD15G1209200 MD15G1229900 MD15G1252100 MD15G1324000 MD15G1337900 MD15G1374400 MD15G1394500 MD15G1412900 MD15G1442600
MD16G1032000 MD16G1032400 MD16G1032600 MD16G1042300 MD16G1131500 MD16G1136200 MD16G1147700 MD16G1177300 MD16G1223800 MD16G1239100 MD16G1275000 MD17G1000400 MD17G1012600 MD17G1015000 MD17G1015300 MD17G1032100 MD17G1032900 MD17G1039100 MD17G1058000 MD17G1075600 MD17G1076100 MD17G1096300 MD17G1117700 MD17G1181300 MD17G1191100
MD17G1207300 MD17G1219800 MD17G1265500
